Organism: Homo sapiens
Category: Metabolite Pathway / Drug Action

Summary
Ramipril is an angiotensin-converting enzyme (ACE) inhibitor for the conversion of angiotensin I into angiotensin II. Angiotensin II is a critical circulating peptide hormone that has powerful vasoconstrictive effects and increases blood pressure. Ramipril is used to treat hypertension, high blood pressure, congestive heart failure, and chronic renal failure as it decreases blood pressure. Ramipril is converted into Ramiprilat through the liver after being ingested which travels in the blood to inhibit ACE which is from the lungs. Angiotensin has many vasoconstrictive effects by binding to angiotensin II type 1 receptor (AT1) in blood vessels, kidneys, hypothalamus, and posterior pituitary. In blood vessels, AT1 receptors cause vasoconstriction in the tunica media layer of smooth muscle surrounding blood vessels increasing blood pressure. Less angiotensin II that is circulating lowers the constriction of these blood vessels. AT1 receptors in the kidney are responsible for the production of aldosterone which increases salt and water retention which increases blood volume. Less angiotensin II reduces aldosterone production allowing water retention to not increase. AT1 receptors in the hypothalamus are on astrocytes which inhibit the excitatory amino acid transporter 3 from up-taking glutamate back into astrocytes. Glutamate is responsible for the activation of NMDA receptors on paraventricular nucleus neurons (PVN neurons) that lead to thirst sensation. Since angiotensin II levels are lowered, the inhibition of the uptake transporter is not limited decreasing the amount of glutamate activating NMDA on PVN neurons that make the individual crave drinking less. This lowers the blood volume as well. Lastly, the AT1 receptors on posterior pituitary gland are responsible for the release of vasopressin. Vasopressin is an anti-diuretic hormone that cases water reabsorption in the kidney as well as causing smooth muscle contraction in blood vessels increasing blood pressure. Less angiotensin II activating vasopressin release inhibits blood pressure from increasing. Overall, Ramipril inhibits the conversion of angiotensin I into angiotensin II, a powerful vasoconstrictor and mediator of high blood pressure so decreasing levels of angiotensin will help reduce blood pressure from climbing in individuals.

Proteins
Type-1 angiotensin II receptor (AGTR1, P30556); Excitatory amino acid transporter 3 (SLC1A1, P43005); Cathepsin G (CTSG, P08311); Chymase (CMA1, P23946); Angiotensinogen (AGT, P01019); Renin (REN, P00797); Angiotensin-converting enzyme (ACE, P12821); Transporter

Genes in the diagram
GRIN2A

Compounds and other labels in the diagram
Activation; Aldosterone; Angiotensin I; Angiotensin II; Hydrogen Ion; Inhibition; L-Glutamic acid; Liver; Ramipril; Ramiprilat; Sodium; Vasopressin; Water

Reactions among these elements
1. Angiotensin I => Angiotensin II; enzyme: Angiotensin-converting enzyme (ACE), Chymase (CMA1), Cathepsin G (CTSG)

References
PMID 9510492, PMID 10485736, PMID 23747952, PMID 1649623, PMID 10769174, PMID 10969042, PMID 3304423, PMID 2569462, PMID 15489334, PMID 6089875, PMID 2924688, PMID 1692023, PMID 6324167

Pathway: Ramipril ACE Inhibitor Action Pathway (SMP0123095, PW124440)